Organism: Rattus norvegicus (translated from human by orthology)
Evidence: text mining, prediction, high-throughput screens or automatic expansion of pathway diagrams; not curated as such by hand

Text-mined or predicted regulation:
- Transcription factors without a cited paper, each regulates transcription of [this gene product]: A0A8I5ZMQ8 [PAZAR, DoRothEA confidence D]

Target: Or51d1
Identifier: M0R9F2